Organism: Calotropis gigantea
Source: CgiganteaCyc enzyme list, placed on PMN pathways by enzyme name (computationally predicted pathway/genome database)

Reaction steps:
1. L-glutamine + H2O => L-glutamate + ammonia + H+ (EC 3.5.1.38, 3.5.1.2)
   enzyme: glutaminase, encoded by CAL_G005502, CAL_G004742, CAL_G018038, CAL_G000414, CAL_G001384, CAL_G013242, CAL_G014818, CAL_G005170, CAL_G004537, CAL_G012586, CAL_G007025, CAL_G015292, CAL_G001383, CAL_G001385, CAL_G013022, CAL_G005486, CAL_G008466, CAL_G005485, CAL_G013867, CAL_G005675, CAL_G011221, CAL_G004253, CAL_G016810, CAL_G001386, CAL_G004985, CAL_G006596, CAL_G004266, CAL_G006334

Genes (28): CAL_G005502, CAL_G004742, CAL_G018038, CAL_G000414, CAL_G001384, CAL_G013242, CAL_G014818, CAL_G005170, CAL_G004537, CAL_G012586, CAL_G007025, CAL_G015292, CAL_G001383, CAL_G001385, CAL_G013022, CAL_G005486, CAL_G008466, CAL_G005485, CAL_G013867, CAL_G005675, CAL_G011221, CAL_G004253, CAL_G016810, CAL_G001386, CAL_G004985, CAL_G006596, CAL_G004266, CAL_G006334

This is the pathway L-glutamine degradation I

Identifier: GLUTAMINDEG-PWY
Pathway class: L-glutamine Degradation
Linked pathways: L-glutamate -> L-glutamate degradation II
Evidence in the reference record: experimental

Summary (from the reference record of this pathway):
General Background

L-glutamine is the amino group donor for many cellular biosynthetic reactions and serves as a storage reservoir of ammonia, playing an important role in nitrogen metabolism. In eukaryotes, L-glutamine is converted to L-glutamate by glutaminase, the enzyme responsible for L-glutamine catabolism. In plants, bacteria, and archaea, L-glutamine can also be converted to L-glutamate by the reversible glutamate synthase reaction, also known as GOGAT for glutamine: α-oxoglutarate aminotransferase (see pathway glutamine degradation II). [Voet04, Gottschalk86]

About This Pathway

Wild-type Escherichia coli K-12 grows only poorly on L-glutamine as the sole source of carbon, although mutants that gain the ability to utilize L-glutamine can be isolated easily [PMID 6115851]. In contrast, L-glutamine supports rapid growth as the sole source of nitrogen, although growth is biphasic with a transition in mid-log phase [PMID 12218022]. No mutants unable to utilize L-glutamine as the sole source of nitrogen have been identified.

Two enzymes able to degrade L-glutamine, glutaminase and glutaminase B, were purified from Escherichia coli B; no mutants were identified at the time, and thus the identity of the genes encoding them has not been established. Recently, two genes encoding glutaminases with properties resembling those of glutaminase A and B have been identified in Escherichia coli K-12 [PMID 18459799]. Reviewed in Reitzer, L., Catabolism of Amino Acids and Related Compounds, Module 3.4.7 [ECOSAL].
